Sulfur metabolism in Trachymyrmex cornetzi

Class: Energy metabolism. Proteins placed by automatic annotation (unreviewed entries).

Other members. Genes: ALC57_17270 (A0A195DCQ6)
